Organism: Homo sapiens. Proteins placed by automatic annotation (unreviewed entries).

Member: unspecific monooxygenase (EC 1.14.14.1). Genes: A8K457, CYP2E1 (F5H694), Q3YA63
  an organic molecule + reduced [NADPH--hemoprotein reductase] + O2 = an alcohol + oxidized [NADPH--hemoprotein reductase] + H2O + H(+) [RHEA:17149]
  (5Z,8Z,11Z,14Z,17Z)-eicosapentaenoate + reduced [NADPH--hemoprotein reductase] + O2 = 19-hydroxy-(5Z,8Z,11Z,14Z,17Z)-eicosapentaenoate + oxidized [NADPH--hemoprotein reductase] + H2O + H(+) [RHEA:39787]
  (5Z,8Z,11Z)-eicosatrienoate + reduced [NADPH--hemoprotein reductase] + O2 = 19-hydroxy-(5Z,8Z,11Z)-eicosatrienoate + oxidized [NADPH--hemoprotein reductase] + H2O + H(+) [RHEA:50076]
  dodecanoate + reduced [NADPH--hemoprotein reductase] + O2 = 11-hydroxydodecanoate + oxidized [NADPH--hemoprotein reductase] + H2O + H(+) [RHEA:39751]
  (4Z,7Z,10Z,13Z,16Z,19Z)-docosahexaenoate + reduced [NADPH--hemoprotein reductase] + O2 = 21-hydroxy-(4Z,7Z,10Z,13Z,16Z,19Z)-docosahexaenoate + oxidized [NADPH--hemoprotein reductase] + H2O + H(+) [RHEA:50088]
  tetradecanoate + reduced [NADPH--hemoprotein reductase] + O2 = 13-hydroxytetradecanoate + oxidized [NADPH--hemoprotein reductase] + H2O + H(+) [RHEA:50096]
Other members. Genes: hCG_2044780 (B4E369), PEDS1-UBE2V1 (I3L0A0), PEDS1 (Q5TGE2)

Pathway: fatty acid metabolism (lipid metabolism) in Homo sapiens.
